RNA processing > messenger ribonucleoparticle (mRNP) export > mRNP remodeling > regulatory factor (LNO1)
Elaeis guineensis, MapMan bin assignment (PLAZA 5.0)

Identifier: 16.10.3.3
Parent bin: RNA processing > messenger ribonucleoparticle (mRNP) export > mRNP remodeling

Genes assigned to this bin (1):
- p5.00_sc00033_p0182
